Glycine biosynthesis in Bradyrhizobium cytisi

Class: Amino-acid biosynthesis. Proteins placed by automatic annotation (unreviewed entries).

Sub-pathway: glycine from L-serine
Step 1 of 1: glycine hydroxymethyltransferase (EC 2.1.2.1). Genes: glyA (FXB38_24500, A0A5S4WET5)
  (6R)-5,10-methylene-5,6,7,8-tetrahydrofolate + glycine + H2O = (6S)-5,6,7,8-tetrahydrofolate + L-serine [RHEA:15481]
